Selenocompound metabolism - Temnothorax americanus
KEGG pathway tame00450
Organism: Temnothorax americanus (Eukaryotes > Animals > Insects > Hymenoptera)
The steps and any description are KEGG's general ones. This genome's genes are matched to them by orthology.
Only part of this genome's gene assignments is listed here.
Class: Metabolism > Metabolism of other amino acids

## Reactions
* Hydrogen selenide => Selenophosphoric acid. ATP + Hydrogen selenide + H2O <=> AMP + Selenophosphoric acid + Orthophosphate (R03595, EC 2.7.9.3). Catalysed by selenide, water dikinase: Sps1 (143904329).
* O-Phosphoseryl-tRNA(Sec) + Selenophosphoric acid => L-Selenocysteinyl-tRNA(Sec). O-Phosphoseryl-tRNA(Sec) + Selenophosphoric acid + H2O <=> L-Selenocysteinyl-tRNA(Sec) + 2 Orthophosphate (R08224, EC 2.9.1.2). Catalysed by O-phospho-L-seryl-tRNASec:L-selenocysteinyl-tRNA synthase: Secs (143898055).
* Se-Methyl-L-selenocysteine => Methaneselenol. Se-Methyl-L-selenocysteine + H2O <=> Pyruvate + Ammonia + Methaneselenol (R09366, EC 4.4.1.13). Catalysed by kynurenine---oxoglutarate transaminase / cysteine-S-conjugate beta-lyase / glutamine---phenylpyruvate transaminase: Kyat (143893312).
* Se-Methyl-L-selenocysteine => Methylselenopyruvate. Se-Methyl-L-selenocysteine + 4-Methylthio-2-oxobutanoic acid <=> Methylselenopyruvate + L-Methionine (R09373, EC 2.6.1.-). Catalysed by kynurenine---oxoglutarate transaminase / cysteine-S-conjugate beta-lyase / glutamine---phenylpyruvate transaminase: Kyat.
* L-Selenocystathionine => Selenohomocysteine. L-Selenocystathionine + H2O <=> Selenohomocysteine + Ammonia + Pyruvate (R04941, EC 4.4.1.13). Catalysed by kynurenine---oxoglutarate transaminase / cysteine-S-conjugate beta-lyase / glutamine---phenylpyruvate transaminase: Kyat.
* Selenite => Hydrogen selenide. Hydrogen selenide + 3 NADP+ + 3 H2O <=> Selenite + 3 NADPH + 5 H+ (R03596, EC 1.8.1.9). Catalysed by thioredoxin reductase (NADPH): Trxr1 (143900601).
* Methylselenic acid => Methaneselenol. 2 NADPH + 2 H+ + Methylselenic acid <=> 2 NADP+ + 2 H2O + Methaneselenol (R09372, EC 1.8.1.9). Catalysed by thioredoxin reductase (NADPH): Trxr1.
